Aliivibrio_sp__A16_bc60__testmultiplegenomes_RAST_fbamodel_SEED_model (TheMEMOLab/SalmonMicrobialGenomeAtlas_SMGA): Valine, leucine and isoleucine degradation
Organism: Aliivibrio sp.
4 reactions and 5 genes.
The model file names no subsystems; reactions are grouped by the subsystem or pathway that their identifiers have in BiGG, VMH, KEGG or MetaCyc, so a group may be only a fragment of its pathway.

- NAD + 2-methyl-3-hydroxy-butyryl-CoA <=> NADH + H+ + 2-Methylacetoacetyl-CoA in the cytosol_0. (2S,3S)-3-hydroxy-2-methylbutanoyl-CoA:NAD+ oxidoreductase (EC 1.1.1.178, 1.1.1.35), encoded by Aliivibrio_sp._A16_bc60__testmultiplegenomes.RAST.CDS.2589 or Aliivibrio_sp._A16_bc60__testmultiplegenomes.RAST.CDS.639.
- Acetyl-CoA + Propionyl-CoA <=> CoA + 2-Methylacetoacetyl-CoA in the cytosol_0. acetyl CoA propanoyl CoA 2 C acetyltransferase (EC 2.3.1.16, 2.3.1.9), encoded by Aliivibrio_sp._A16_bc60__testmultiplegenomes.RAST.CDS.638 or Aliivibrio_sp._A16_bc60__testmultiplegenomes.RAST.CDS.2590.
- H2O + Methacrylyl-CoA <=> (S)-3-Hydroxyisobutyryl-CoA in the cytosol_0. (S)-3-Hydroxyisobutyryl-CoA hydro-lyase (EC 4.2.1.17), encoded by Aliivibrio_sp._A16_bc60__testmultiplegenomes.RAST.CDS.639 or Aliivibrio_sp._A16_bc60__testmultiplegenomes.RAST.CDS.2589 or Aliivibrio_sp._A16_bc60__testmultiplegenomes.RAST.CDS.2445.
- 2-methyl-3-hydroxy-butyryl-CoA <=> H2O + Tiglyl-CoA in the cytosol_0. (2S,3S)-3-Hydroxy-2-methylbutanoyl-CoA hydro-liase (EC 4.2.1.17), encoded by Aliivibrio_sp._A16_bc60__testmultiplegenomes.RAST.CDS.639 or Aliivibrio_sp._A16_bc60__testmultiplegenomes.RAST.CDS.2445 or Aliivibrio_sp._A16_bc60__testmultiplegenomes.RAST.CDS.2589.